MapMan bin: Amino acid metabolism > biosynthesis > glutamate family > glutamate-derived amino acids > ornithine > N-acetylglutamate-5-phosphate reductase
Species: Schrenkiella parvula
Database: MapMan bin assignment (PLAZA 5.0)
Identifier: 4.1.1.1.1.3
Parent bin: Amino acid metabolism > biosynthesis > glutamate family > glutamate-derived amino acids > ornithine

Genes assigned to this bin (1):
- Sp3g33250
